A KEGG organism pathway
Organism: Equus asinus (ass) (Eukaryotes > Animals > Mammals > Perissodactyla)
Derived from the reference map by orthology, which does not show that the pathway is active here.

Reactions
  (Glc)3 (GlcNAc)2 (Man)9 (PP-Dol)1 + Protein asparagine => Dolichyl diphosphate + (Glc)3 (GlcNAc)2 (Man)9 (Asn)1. Protein asparagine + G00008 <=> Dolichyl diphosphate + G00009 (R05976, EC 2.4.99.18). Catalysed by dolichyl-diphosphooligosaccharide---protein glycosyltransferase subunit 4: OST4 (106837025); dolichyl-diphosphooligosaccharide---protein glycosyltransferase: STT3B (106830999), STT3A (106835961); dolichyl-diphosphooligosaccharide---protein glycosyltransferase subunit 1 (ribophorin I): RPN1 (106834477); dolichyl-diphosphooligosaccharide---protein glycosyltransferase subunit 2 (ribophorin II): RPN2 (106835057); dolichyl-diphosphooligosaccharide---protein glycosyltransferase subunit DAD1/OST2: DAD1 (106840668); dolichyl-diphosphooligosaccharide---protein glycosyltransferase subunit DDOST/WBP1: DDOST (106840022); dolichyl-diphosphooligosaccharide---protein glycosyltransferase subunit MAGT1/TUSC3: MAGT1 (106827898), TUSC3 (106835465); oligosaccharyltransferase complex subunit OSTC: OSTC (106829809); transmembrane protein 258: 106829004, TMEM258 (106847589); dolichyl-diphosphooligosaccharide--protein glycosyltransferase subunit KCP2: KRTCAP2 (106828501).
  (GlcNAc)2 (Man)9 (Asn)1 => (GlcNAc)2 (Man)8 (Asn)1. H2O + G00011 <=> D-Mannose + G10694 (R06722, EC 3.2.1.209). Catalysed by endoplasmic reticulum Man9GlcNAc2 1,2-alpha-mannosidase: 106845522, 123289508.
  (GlcNAc)2 (Man)8 (Asn)1 => (GlcNAc)2 (Man)5 (Asn)1. G10694 + 3 H2O <=> G00012 + 3 D-Mannose (R12479, EC 3.2.1.113). Catalysed by mannosyl-oligosaccharide alpha-1,2-mannosidase: MAN1A1 (106830488), MAN1A2 (106835703), MAN1C1 (106839943).
  (GlcNAc)2 (Man)5 (Asn)1 => (GlcNAc)3 (Man)5 (Asn)1. UDP-N-acetyl-D-glucosamine + G00012 <=> UDP + G00013 (R05983, EC 2.4.1.101). Catalysed by alpha-1,3-mannosyl-glycoprotein beta-1,2-N-acetylglucosaminyltransferase: MGAT1 (106825529).
  (GlcNAc)3 (Man)5 (Asn)1 => (GlcNAc)3 (Man)3 (Asn)1. G00013 + 2 H2O <=> G00014 + 2 alpha-D-Mannose (R05984, EC 3.2.1.114). Catalysed by alpha-mannosidase II: MAN2A2 (106832048), MAN2A1 (106832412).
  (GlcNAc)3 (Man)3 (Asn)1 => (GlcNAc)4 (Man)3 (Asn)1. UDP-N-acetyl-D-glucosamine + G00014 <=> UDP + G00015 (R05985, EC 2.4.1.143). Catalysed by alpha-1,6-mannosyl-glycoprotein beta-1,2-N-acetylglucosaminyltransferase: MGAT2 (106839813).
  (GlcNAc)4 (Man)3 (Asn)1 => Core fucose. GDP-L-fucose + G00015 <=> GDP + Core fucose (R05988, EC 2.4.1.68). Catalysed by glycoprotein 6-alpha-L-fucosyltransferase: FUT8 (106844896).
  Core fucose => (Gal)2 (GlcNAc)4 (LFuc)1 (Man)3 (Asn)1. 2 UDP-D-galactose + Core fucose <=> 2 UDP + G00017 (R05989, EC 2.4.1.38). Catalysed by beta-1,4-galactosyltransferase 1: B4GALT1 (106841463); beta-1,4-galactosyltransferase 2: B4GALT2 (106847911); beta-1,4-galactosyltransferase 3: 106822347, B4GALT3 (106827571).
  (GlcNAc)3 (Man)3 (Asn)1 => (GlcNAc)3 (LFuc)1 (Man)3 (Asn)1. GDP-L-fucose + G00014 <=> GDP + G10770 (R09319, EC 2.4.1.68). Catalysed by glycoprotein 6-alpha-L-fucosyltransferase: FUT8.
  (Gal)1 (GlcNAc)3 (LFuc)1 (Man)3 (Asn)1 => (Gal)1 (GlcNAc)2 (LFuc)1 (Man)3 (Asn)1. G13057 + H2O <=> N-Acetyl-D-glucosamine + G13058 (R09323, EC 3.2.1.52). Catalysed by hexosaminidase: HEXD (106846244).
  UDP-N-acetyl-D-glucosamine + N-Acetyl-D-glucosaminyldiphosphodolichol <=> UDP + N,N'-Chitobiosyldiphosphodolichol (R05970, EC 2.4.1.141). Catalysed by beta-1,4-N-acetylglucosaminyltransferase: ALG13 (106845125); beta-1,4-N-acetylglucosaminyltransferase: ALG14 (106828111).
  GDP-D-mannose + N,N'-Chitobiosyldiphosphodolichol <=> GDP + G00003 (R05972, EC 2.4.1.142). Catalysed by beta-1,4-mannosyltransferase: ALG1 (106826034).
  GDP-D-mannose + G00003 <=> GDP + G00004 (R05973, EC 2.4.1.132). Catalysed by alpha-1,3/alpha-1,6-mannosyltransferase: ALG2 (106842922).
  UDP-N-acetyl-D-glucosamine + G00015 <=> UDP + G00020 (R05987, EC 2.4.1.145). Catalysed by alpha-1,3-mannosylglycoprotein beta-1,4-N-acetylglucosaminyltransferase A/B: MGAT4A (106824891), MGAT4D (106835139), MGAT4B (106843708).
  G00005 + GDP-D-mannose <=> G10526 + GDP (R06127, EC 2.4.1.131). Catalysed by alpha-1,2-mannosyltransferase: ALG11 (106837702).
  G10526 + GDP-D-mannose <=> G00006 + GDP (R06128, EC 2.4.1.131). Catalysed by alpha-1,2-mannosyltransferase: ALG11.
  GDP-D-mannose + G00004 <=> GDP + G00005 (R06238, EC 2.4.1.257). Catalysed by alpha-1,3/alpha-1,6-mannosyltransferase: ALG2.
  Dolichyl phosphate D-mannose + G00006 <=> Dolichyl phosphate + G10595 (R06258, EC 2.4.1.258). Catalysed by alpha-1,3-mannosyltransferase: ALG3 (106834523).
  Dolichyl phosphate D-mannose + G10596 <=> Dolichyl phosphate + G10597 (R06260, EC 2.4.1.260). Catalysed by alpha-1,6-mannosyltransferase: ALG12 (106845994).
  Dolichyl phosphate D-mannose + G10597 <=> Dolichyl phosphate + G00007 (R06261, EC 2.4.1.261). Catalysed by alpha-1,2-mannosyltransferase: ALG9 (106840207).

Interactions and regulation (reference wiring, genes placed by orthology)
  106845522 [MAN1B]/123289508 [MAN1B] is linked to MAN1A1/MAN1A2/MAN1C1 (relation type not given).
  MAN1A1/MAN1A2/MAN1C1 is linked to MGAT1 (relation type not given).
  MGAT1 is linked to MAN2A2/MAN2A1 (relation type not given).
  MAN2A2/MAN2A1 is linked to MGAT2 (relation type not given).

Other genes on the map
  ST3GAL3 (106847915): CMP-N-acetylneuraminate-beta-1,4-galactoside alpha-2,3-sialyltransferase isoform X1 [K00781; EC 2.4.3.6]
  B4GALNT3 (106831525): beta-1,4-N-acetylgalactosaminyltransferase 3 [K09656; EC 2.4.1.244]
  B4GALNT4 (106825357): N-acetyl-beta-glucosaminyl-glycoprotein 4-beta-N-acetylgalactosaminyltransferase 1 isoform X1 [K09657; EC 2.4.1.244]
  CHST8 (106829189): carbohydrate sulfotransferase 8 isoform X2 [K09672; EC 2.8.2.-]
  CHST9 (106822863): carbohydrate sulfotransferase 9 isoform X1 [K09673; EC 2.8.2.-]
  HEXB (106824017): beta-hexosaminidase subunit beta [K12373; EC 3.2.1.52]
  HEXA (106836641): beta-hexosaminidase subunit alpha [K12373; EC 3.2.1.52]
  MGAT4C (106838333): alpha-1,3-mannosyl-glycoprotein 4-beta-N-acetylglucosaminyltransferase C [K13748; EC 2.4.1.201, 2.4.1.145]
  106840148: alpha-1,3-mannosyl-glycoprotein 4-beta-N-acetylglucosaminyltransferase C-like isoform X1 [K13748; EC 2.4.1.201, 2.4.1.145]

This pathway is Various types of N-glycan biosynthesis - Equus asinus (ass).
KEGG pathway eai00513
Class: Metabolism > Glycan biosynthesis and metabolism

Modules complete in this genome
  N-glycosylation by oligosaccharyltransferase (M00072)
